Aminoacyl-tRNA biosynthesis - Corynebacterium hadale
KEGG pathway chad00970
Organism: Corynebacterium hadale (Prokaryotes > Bacteria > Actinomycetota > Corynebacterium)
Projected from a reference pathway through KEGG orthologs, so not all of it need apply to this organism.
Class: Genetic Information Processing > Translation

Reactions
* L-Tyrosine => L-Tyrosyl-tRNA(Tyr). ATP + L-Tyrosine + tRNA(Tyr) <=> AMP + Diphosphate + L-Tyrosyl-tRNA(Tyr) (R02918, EC 6.1.1.1). Catalysed by tyrosyl-tRNA synthetase: tyrS (CHAD_05915).
* L-Alanine => L-Alanyl-tRNA. ATP + L-Alanine + tRNA(Ala) <=> AMP + Diphosphate + L-Alanyl-tRNA (R03038, EC 6.1.1.7). Catalysed by alanyl-tRNA synthetase: alaS (CHAD_06735).
* L-Arginine => L-Arginyl-tRNA(Arg). ATP + L-Arginine + tRNA(Arg) <=> AMP + Diphosphate + L-Arginyl-tRNA(Arg) (R03646, EC 6.1.1.19). Catalysed by arginyl-tRNA synthetase: argS (CHAD_05085).
* L-Asparaginyl-tRNA(Asn) => L-Aspartyl-tRNA(Asn). L-Asparaginyl-tRNA(Asn) + L-Glutamate + Orthophosphate + ADP <=> L-Aspartyl-tRNA(Asn) + L-Glutamine + ATP + H2O (R04212, EC 6.3.5.6). Catalysed by aspartyl-tRNA(Asn)/glutamyl-tRNA(Gln) amidotransferase subunit A: gatA (CHAD_05390); aspartyl-tRNA(Asn)/glutamyl-tRNA(Gln) amidotransferase subunit B: gatB (CHAD_05415); aspartyl-tRNA(Asn)/glutamyl-tRNA(Gln) amidotransferase subunit C: gatC (CHAD_05385).
* L-Cysteine => L-Cysteinyl-tRNA(Cys). ATP + L-Cysteine + tRNA(Cys) <=> AMP + Diphosphate + L-Cysteinyl-tRNA(Cys) (R03650, EC 6.1.1.16). Catalysed by cysteinyl-tRNA synthetase: cysS (CHAD_10435).
* Glutaminyl-tRNA => L-Glutamyl-tRNA(Gln). Glutaminyl-tRNA + L-Glutamate + Orthophosphate + ADP <=> L-Glutamyl-tRNA(Gln) + L-Glutamine + ATP + H2O (R03905, EC 6.3.5.7). Catalysed by aspartyl-tRNA(Asn)/glutamyl-tRNA(Gln) amidotransferase subunit A: gatA; aspartyl-tRNA(Asn)/glutamyl-tRNA(Gln) amidotransferase subunit B: gatB; aspartyl-tRNA(Asn)/glutamyl-tRNA(Gln) amidotransferase subunit C: gatC.
* Glycine => Glycyl-tRNA(Gly). ATP + Glycine + tRNA(Gly) <=> AMP + Diphosphate + Glycyl-tRNA(Gly) (R03654, EC 6.1.1.14). Catalysed by glycyl-tRNA synthetase: glyQS (CHAD_09145).
* L-Histidine => L-Histidyl-tRNA(His). ATP + L-Histidine + tRNA(His) <=> AMP + Diphosphate + L-Histidyl-tRNA(His) (R03655, EC 6.1.1.21). Catalysed by histidyl-tRNA synthetase: hisS (CHAD_06780).
* L-Isoleucine => L-Isoleucyl-tRNA(Ile). ATP + L-Isoleucine + tRNA(Ile) <=> AMP + Diphosphate + L-Isoleucyl-tRNA(Ile) (R03656, EC 6.1.1.5). Catalysed by isoleucyl-tRNA synthetase: ileS (CHAD_08145).
* L-Leucine => L-Leucyl-tRNA. ATP + L-Leucine + tRNA(Leu) <=> AMP + Diphosphate + L-Leucyl-tRNA (R03657, EC 6.1.1.4). Catalysed by leucyl-tRNA synthetase: leuS (CHAD_12090).
* L-Lysine => L-Lysyl-tRNA. ATP + L-Lysine + tRNA(Lys) <=> AMP + Diphosphate + L-Lysyl-tRNA (R03658, EC 6.1.1.6). Catalysed by lysyl-tRNA synthetase, class II: lysS (CHAD_10520).
* L-Methionine => L-Methionyl-tRNA. ATP + L-Methionine + tRNA(Met) <=> AMP + Diphosphate + L-Methionyl-tRNA (R03659, EC 6.1.1.10). Catalysed by methionyl-tRNA synthetase: metG (CHAD_03925).
* L-Methionyl-tRNA + 10-Formyltetrahydrofolate <=> Tetrahydrofolate + N-Formylmethionyl-tRNA (R03940, EC 2.1.2.9). Catalysed by methionyl-tRNA formyltransferase: fmt (CHAD_06595).
* L-Phenylalanine => L-Phenylalanyl-tRNA(Phe). ATP + L-Phenylalanine + tRNA(Phe) <=> AMP + Diphosphate + L-Phenylalanyl-tRNA(Phe) (R03660, EC 6.1.1.20). Catalysed by phenylalanyl-tRNA synthetase alpha chain: pheS (CHAD_05845); phenylalanyl-tRNA synthetase beta chain: pheT (CHAD_05850).
* L-Proline => L-Prolyl-tRNA(Pro). ATP + L-Proline + tRNA(Pro) <=> AMP + Diphosphate + L-Prolyl-tRNA(Pro) (R03661, EC 6.1.1.15). Catalysed by prolyl-tRNA synthetase: proS (CHAD_07495).
* L-Serine => L-Seryl-tRNA(Ser). ATP + L-Serine + tRNA(Ser) <=> AMP + Diphosphate + L-Seryl-tRNA(Ser) (R03662, EC 6.1.1.11). Catalysed by seryl-tRNA synthetase: serS (CHAD_11655).
* L-Threonine => L-Threonyl-tRNA(Thr). ATP + L-Threonine + tRNA(Thr) <=> AMP + Diphosphate + L-Threonyl-tRNA(Thr) (R03663, EC 6.1.1.3). Catalysed by threonyl-tRNA synthetase: thrS (CHAD_06890).
* L-Tryptophan => L-Tryptophanyl-tRNA(Trp). ATP + L-Tryptophan + tRNA(Trp) <=> AMP + Diphosphate + L-Tryptophanyl-tRNA(Trp) (R03664, EC 6.1.1.2). Catalysed by tryptophanyl-tRNA synthetase: trpS (CHAD_02345).
* L-Valine => L-Valyl-tRNA(Val). ATP + L-Valine + tRNA(Val) <=> AMP + Diphosphate + L-Valyl-tRNA(Val) (R03665, EC 6.1.1.9). Catalysed by valyl-tRNA synthetase: valS (CHAD_09520).
* L-Aspartate => L-Aspartyl-tRNA(Asp). tRNA(Asp) + L-Aspartate + ATP <=> L-Aspartyl-tRNA(Asp) + Diphosphate + AMP (R05577, EC 6.1.1.12). Catalysed by aspartyl-tRNA synthetase: aspS (CHAD_06750).
* L-Glutamate => L-Glutamyl-tRNA(Glu). tRNA(Glu) + L-Glutamate + ATP <=> L-Glutamyl-tRNA(Glu) + Diphosphate + AMP (R05578, EC 6.1.1.17). Catalysed by glutamyl-tRNA synthetase: gltX1 (CHAD_00610), gltX2 (CHAD_05550).
* L-Serine => L-Seryl-tRNA(Sec). ATP + L-Serine + tRNA(Sec) <=> AMP + Diphosphate + L-Seryl-tRNA(Sec) (R08218, EC 6.1.1.11). Catalysed by seryl-tRNA synthetase: serS.
* L-Seryl-tRNA(Sec) => L-Selenocysteinyl-tRNA(Sec). L-Seryl-tRNA(Sec) + Selenophosphoric acid <=> L-Selenocysteinyl-tRNA(Sec) + Orthophosphate (R08219, EC 2.9.1.1). Catalysed by L-seryl-tRNA(Ser) seleniumtransferase: selA (CHAD_04665).

Other genes on the map
* CHAD_00075: tRNA-Ala [K14218]
* CHAD_03830: tRNA-Ala [K14218]
* CHAD_10035: tRNA-Ala [K14218]
* CHAD_10040: tRNA-Ala [K14218]
* CHAD_00535: tRNA-Arg [K14219]
* CHAD_00545: tRNA-Arg [K14219]
* CHAD_03625: tRNA-Arg [K14219]
* CHAD_05060: tRNA-Arg [K14219]
* CHAD_09690: tRNA-Arg [K14219]
* CHAD_08730: tRNA-Asn [K14220]
* CHAD_08905: tRNA-Asn [K14220]
* CHAD_10130: tRNA-Asp [K14221]
* CHAD_10170: tRNA-Asp [K14221]
* CHAD_10185: tRNA-Asp [K14221]
* CHAD_06975: tRNA-Cys [K14222]
* CHAD_04200: tRNA-Gln [K14223]
* CHAD_05555: tRNA-Gln [K14223]
* CHAD_05560: tRNA-Glu [K14224]
* CHAD_05585: tRNA-Glu [K14224]
* CHAD_10190: tRNA-Glu [K14224]
* CHAD_06960: tRNA-Gly [K14225]
* CHAD_06970: tRNA-Gly [K14225]
* CHAD_06985: tRNA-Gly [K14225]
* CHAD_09575: tRNA-Gly [K14225]
* CHAD_11120: tRNA-Gly [K14225]
* CHAD_09740: tRNA-His [K14226]
* CHAD_00070: tRNA-Ile [K14227]
* CHAD_00195: tRNA-Ser [K14228]
* CHAD_04225: tRNA-Leu [K14228]
* CHAD_05720: tRNA-Leu [K14228]
* CHAD_06355: tRNA-Leu [K14228]
* CHAD_09890: tRNA-Leu [K14228]
* CHAD_09760: tRNA-Lys [K14229]
* CHAD_10205: tRNA-Lys [K14229]
* CHAD_01480: tRNA-Met [K14230]
* CHAD_03155: tRNA-Met [K14230]
* CHAD_08900: tRNA-Met [K14230]
* CHAD_10125: tRNA-Phe [K14231]
* CHAD_00780: tRNA-Pro [K14232]
* CHAD_06055: tRNA-Pro [K14232]
* CHAD_09565: tRNA-Pro [K14232]
* CHAD_00515: tRNA-Ser [K14233]
* CHAD_00580: tRNA-Ser [K14233]
* CHAD_00625: tRNA-Ser [K14233]
* CHAD_00975: tRNA-Thr [K14234]
* CHAD_01475: tRNA-Thr [K14234]
* CHAD_10380: tRNA-Thr [K14234]
* CHAD_01485: tRNA-Trp [K14235]
* CHAD_01470: tRNA-Tyr [K14236]
* CHAD_06955: tRNA-Val [K14237]
* CHAD_06965: tRNA-Val [K14237]
* CHAD_06980: tRNA-Val [K14237]
* CHAD_08610: tRNA-Val [K14237]
* CHAD_04660: tRNA-Sec [K14238]

Compounds on the reference map, across all species
L-Glutamate; Glycine; L-Alanine; L-Lysine; L-Aspartate; L-Arginine; L-Glutamine; L-Serine; L-Methionine; L-Tryptophan; L-Phenylalanine; L-Tyrosine; L-Cysteine; Tetrahydrofolate; L-Leucine; L-Histidine; L-Proline; L-Asparagine; L-Valine; L-Threonine; 10-Formyltetrahydrofolate; L-Isoleucine; L-Alanyl-tRNA; O-Phospho-L-serine; L-Lysyl-tRNA; L-Leucyl-tRNA; L-Arginyl-tRNA(Arg); Glutaminyl-tRNA; Glycyl-tRNA(Gly); L-Methionyl-tRNA; L-Seryl-tRNA(Ser); L-Valyl-tRNA(Val); L-Prolyl-tRNA(Pro); L-Tyrosyl-tRNA(Tyr); L-Aspartyl-tRNA(Asp); L-Glutamyl-tRNA(Glu); L-Histidyl-tRNA(His); L-Threonyl-tRNA(Thr); L-Cysteinyl-tRNA(Cys); L-Isoleucyl-tRNA(Ile); N-Formylmethionyl-tRNA; L-Asparaginyl-tRNA(Asn); L-Phenylalanyl-tRNA(Phe); L-Tryptophanyl-tRNA(Trp); L-Glutamyl-tRNA(Gln); L-Aspartyl-tRNA(Asn); L-Seryl-tRNA(Sec); L-Selenocysteinyl-tRNA(Sec); L-Pyrrolysine; O-Phosphoseryl-tRNA(Sec); O-Phosphoseryl-tRNA(Cys); L-Pyrrolysyl-tRNA(Pyl)

Related pathways
* Alanine, aspartate and glutamate metabolism; Glycine, serine and threonine metabolism; Cysteine and methionine metabolism; Valine, leucine and isoleucine biosynthesis; Lysine biosynthesis; Arginine and proline metabolism; Histidine metabolism; Tryptophan metabolism; Phenylalanine, tyrosine and tryptophan biosynthesis
